Carbohydrate-active enzymes of one genome, by CAZy family (locus or protein name [GenBank protein]).
Glycoside Hydrolases (GH) in 66 proteins; GlycosylTransferases (GT) in 86 proteins; Polysaccharide Lyases (PL) in 7 proteins; Carbohydrate Esterases (CE) in 4 proteins; Auxiliary Activitys (AA) in 1 proteins; Carbohydrate-Binding Modules (CBM) in 50 proteins

GH1
  ACJ2CR_34650 [XLM74918.1]
  ACJ2CR_33290 [XLM74654.1]
GH3
  ACJ2CR_32970 (NagZ) [XLM80457.1]
GH5
  ACJ2CR_07605 [XLM77851.1]
GH13
  ACJ2CR_05515 [XLM77453.1]
  ACJ2CR_18540 (TreY) [XLM79922.1]
  ACJ2CR_14210 [XLM79110.1]
  ACJ2CR_05590 [XLM77467.1]
  ACJ2CR_05510 (TreS) [XLM77452.1]
GH13+CBM20
  ACJ2CR_39235 [XLM75800.1]
GH15
  ACJ2CR_30035 [XLM74023.1]
  ACJ2CR_27470 [XLM73527.1]
GH16
  ACJ2CR_33315 [XLM74659.1]
GH16+CBM61
  ACJ2CR_42000 [XLM76325.1]
GH17+GT2
  ACJ2CR_39795 [XLM75909.1]
GH18
  ACJ2CR_13555 [XLM78983.1]
GH18+CBM13
  ACJ2CR_07995 [XLM77924.1]
GH23
  ACJ2CR_08995 [XLM78115.1]
  ACJ2CR_03835 [XLM77141.1]
  ACJ2CR_07440 [XLM77820.1]
  ACJ2CR_03405 [XLM77059.1]
  ACJ2CR_00425 [XLM76499.1]
  ACJ2CR_35535 [XLM75091.1]
  ACJ2CR_03545 [XLM77086.1]
  ACJ2CR_26550 [XLM73351.1]
  ACJ2CR_34275 [XLM74847.1]
GH23+CBM50+CBM50+CBM50
  ACJ2CR_37930 [XLM80489.1]
GH43
  ACJ2CR_13865 [XLM79042.1]
  ACJ2CR_14955 (fragment) [XLM79255.1]
GH44
  ACJ2CR_28050 (EpsB) [XLM73642.1]
GH46
  ACJ2CR_20755 [XLM72240.1]
GH57
  ACJ2CR_09465 [XLM78202.1]
GH71
  ACJ2CR_17785 [XLM79778.1]
  ACJ2CR_35045 [XLM74994.1]
GH77
  ACJ2CR_33800 [XLM74754.1]
  ACJ2CR_24860 [XLM73031.1]
GH88
  ACJ2CR_18280 [XLM79870.1]
  ACJ2CR_37080 [XLM75389.1]
GH102
  ACJ2CR_28790 [XLM73782.1]
GH123
  ACJ2CR_11535 [XLM78592.1]
GH128
  ACJ2CR_39100 [XLM75775.1]
GH133
  ACJ2CR_15300 [XLM79315.1]
GH158
  ACJ2CR_41870 [XLM76300.1]
GH171
  ACJ2CR_08075 [XLM77939.1]
GH186
  ACJ2CR_12875 [XLM80346.1]
GH191
  ACJ2CR_36490 [XLM75274.1]
GHnc
  ACJ2CR_22625 [XLM72597.1]
  ACJ2CR_12115 [XLM78707.1]
  ACJ2CR_27145 [XLM73462.1]
  ACJ2CR_28715 [XLM73768.1]
GT1
  ACJ2CR_18825 [XLM79972.1]
  ACJ2CR_07200 [XLM77776.1]
  ACJ2CR_08750 [XLM78067.1]
  ACJ2CR_38285 [XLM75614.1]
  ACJ2CR_26030 [XLM73250.1]
  ACJ2CR_19920 [XLM80168.1]
GT2
  ACJ2CR_37690 [XLM75501.1]
  ACJ2CR_19225 [XLM80049.1]
  ACJ2CR_28060 (EpsD) [XLM73644.1]
  ACJ2CR_15820 [XLM79406.1]
  ACJ2CR_21850 [XLM72451.1]
  ACJ2CR_39275 [XLM75808.1]
  ACJ2CR_21780 [XLM72438.1]
  ACJ2CR_37445 [XLM75454.1]
  ACJ2CR_42455 [XLM76409.1]
  ACJ2CR_00855 [XLM76582.1]
  ACJ2CR_21755 (fragment) [XLM72433.1]
  ACJ2CR_13110 [XLM78898.1]
  ACJ2CR_12885 (MdoH) [XLM78854.1]
  ACJ2CR_24300 [XLM72923.1]
  ACJ2CR_21785 [XLM72439.1]
  ACJ2CR_04000 [XLM77170.1]
  ACJ2CR_28110 (EpsU) [XLM73653.1]
  ACJ2CR_39440 [XLM75841.1]
  ACJ2CR_04170 [XLM77203.1]
  ACJ2CR_10295 [XLM78355.1]
  ACJ2CR_31960 [XLM74400.1]
  ACJ2CR_19835 [XLM80151.1]
GT2+GT2+GT4
  ACJ2CR_00460 [XLM76504.1]
GT4
  ACJ2CR_09290 (ExoK) [XLM78168.1]
  ACJ2CR_09490 [XLM78203.1]
  ACJ2CR_21815 [XLM72444.1]
  ACJ2CR_13090 [XLM78894.1]
  ACJ2CR_09805 [XLM78263.1]
  ACJ2CR_29695 [XLM73957.1]
  ACJ2CR_42485 [XLM76415.1]
  ACJ2CR_00485 [XLM76509.1]
  ACJ2CR_42490 [XLM76416.1]
  ACJ2CR_21825 [XLM72446.1]
  ACJ2CR_29700 [XLM73958.1]
  ACJ2CR_21820 [XLM72445.1]
  ACJ2CR_34865 [XLM74959.1]
  ACJ2CR_02975 (ExoP) [XLM76977.1]
  ACJ2CR_02485 [XLM76889.1]
  ACJ2CR_35445 (BshA) [XLM75073.1]
  ACJ2CR_02970 [XLM76976.1]
  ACJ2CR_28070 (EpsE) [XLM73646.1]
  ACJ2CR_16335 [XLM79495.1]
  ACJ2CR_28090 (EpsH) [XLM73649.1]
  ACJ2CR_37465 [XLM75458.1]
  ACJ2CR_21800 [XLM72442.1]
  ACJ2CR_18290 [XLM79872.1]
  ACJ2CR_21805 [XLM80407.1]
  ACJ2CR_21840 [XLM72449.1]
  ACJ2CR_39455 [XLM75844.1]
  ACJ2CR_21835 [XLM72448.1]
  ACJ2CR_09810 [XLM78264.1]
GT4+GT2
  ACJ2CR_00470 [XLM76506.1]
  ACJ2CR_00475 [XLM76507.1]
GT4+GT4
  ACJ2CR_39450 [XLM75843.1]
GT5
  ACJ2CR_20550 (GlgA) [XLM72199.1]
GT9
  ACJ2CR_42515 [XLM76421.1]
GT19
  ACJ2CR_42460 (LpxB) [XLM76410.1]
GT20
  ACJ2CR_20880 [XLM72263.1]
GT21
  ACJ2CR_42075 [XLM76336.1]
  ACJ2CR_13925 [XLM79053.1]
GT26
  ACJ2CR_28045 (EpsA) [XLM73641.1]
GT28
  ACJ2CR_38415 (MurG) [XLM75640.1]
GT30
  ACJ2CR_42480 [XLM76414.1]
GT35
  ACJ2CR_37170 [XLM75407.1]
GT51
  ACJ2CR_31835 [XLM74375.1]
  ACJ2CR_36640 [XLM75304.1]
  ACJ2CR_40020 [XLM75950.1]
  ACJ2CR_12680 (PbpC) [XLM78818.1]
GT87
  ACJ2CR_26150 [XLM73273.1]
GT119
  ACJ2CR_38410 (FtsW) [XLM75639.1]
  ACJ2CR_11485 (RodA) [XLM78582.1]
GT121
  ACJ2CR_09295 (ExoJ) [XLM78169.1]
GTnc
  ACJ2CR_39260 [XLM75805.1]
  ACJ2CR_01515 [XLM76702.1]
  ACJ2CR_15875 (fragment) [XLM79410.1]
  ACJ2CR_04145 [XLM77198.1]
PL12
  ACJ2CR_11260 [XLM78541.1]
PL20
  ACJ2CR_29225 [XLM73867.1]
PLnc
  ACJ2CR_41700 [XLM76267.1]
  ACJ2CR_09175 [XLM78145.1]
  ACJ2CR_16530 [XLM79532.1]
  ACJ2CR_31590 [XLM74330.1]
  ACJ2CR_17090 [XLM79643.1]
CE1
  ACJ2CR_27695 [XLM73572.1]
CE9
  ACJ2CR_32800 (NagA) [XLM74562.1]
CE11
  ACJ2CR_41180 (LpxC) [XLM76170.1]
CEnc+CBM8
  ACJ2CR_19520 [XLM80093.1]
AA10+CBM73
  ACJ2CR_09775 [XLM78257.1]
CBM2+GH18
  ACJ2CR_17660 [XLM79753.1]
CBM4+GH6
  ACJ2CR_13740 [XLM79017.1]
CBM8+GH18
  ACJ2CR_17615 [XLM79744.1]
CBM12+GH18
  ACJ2CR_32795 [XLM74561.1]
  ACJ2CR_39125 [XLM75780.1]
CBM13
  ACJ2CR_26450 [XLM73331.1]
  ACJ2CR_34715 [XLM74929.1]
  ACJ2CR_34765 [XLM74939.1]
CBM13+GH19
  ACJ2CR_16930 [XLM79611.1]
CBM21+CBM21
  ACJ2CR_35990 [XLM75178.1]
CBM32
  ACJ2CR_10045 [XLM78307.1]
  ACJ2CR_34760 [XLM74938.1]
  ACJ2CR_06495 [XLM77637.1]
  ACJ2CR_34800 [XLM74946.1]
  ACJ2CR_02445 [XLM76881.1]
  ACJ2CR_15360 [XLM79325.1]
  ACJ2CR_16770 [XLM79579.1]
CBM32+CBM32
  ACJ2CR_34975 [XLM74980.1]
CBM32+CBM32+GH3+CBM32
  ACJ2CR_30425 [XLM74101.1]
CBM44
  ACJ2CR_04965 [XLM77348.1]
CBM48+GH13
  ACJ2CR_18535 (GlgX) [XLM79921.1]
  ACJ2CR_33720 [XLM74738.1]
  ACJ2CR_17665 [XLM79754.1]
  ACJ2CR_15305 (TreZ) [XLM79316.1]
  ACJ2CR_39320 [XLM75817.1]
  ACJ2CR_39225 [XLM75798.1]
  ACJ2CR_05500 (GlgB) [XLM77450.1]
  ACJ2CR_24770 (TreZ) [XLM73014.1]
  ACJ2CR_25180 (GlgX) [XLM73092.1]
CBM50
  ACJ2CR_09435 [XLM78197.1]
  ACJ2CR_17970 [XLM79814.1]
  ACJ2CR_41705 [XLM76268.1]
  ACJ2CR_10650 [XLM78424.1]
  ACJ2CR_25240 [XLM73103.1]
  ACJ2CR_24725 [XLM73005.1]
  ACJ2CR_13455 [XLM78963.1]
  ACJ2CR_01285 [XLM76664.1]
CBM56
  ACJ2CR_05645 [XLM77478.1]
CBM63
  ACJ2CR_04805 [XLM77318.1]
CBM92
  ACJ2CR_39810 [XLM75911.1]
CBM96
  ACJ2CR_31840 [XLM74376.1]
  ACJ2CR_03435 [XLM77065.1]
CBM96+CBM96+CBM96
  ACJ2CR_03440 [XLM77066.1]
  ACJ2CR_03430 [XLM77064.1]

The entry described above is Myxococcus fulvus KYC1117.